# Protein translocation > nucleus > nucleocytoplasmic transport > cargo receptor activities > transport karyopherin (XPO4)

Organism: Helianthus annuus
Source: MapMan bin assignment (PLAZA 5.0)

Genes assigned to this bin (1):
- HanXRQChr13g0397671

Identifier: 23.5.1.2.12
Parent bin: Protein translocation > nucleus > nucleocytoplasmic transport > cargo receptor activities
